EMBL GEMs Methylomicrobium agile ATCC 35068: Glycine, serine, alanine, and threonine metabolism
Organism: Methylomicrobium agile ATCC 35068
4 reactions and 3 genes.
The model file names no subsystems; reactions are grouped by the subsystem or pathway that their identifiers have in BiGG, VMH, KEGG or MetaCyc, so a group may be only a fragment of its pathway.

reaction | equation | compartment | EC | gene rule | PMID
Glycine C acetyltransferase  irreversible | L-2-Amino-3-oxobutanoate + CoA → Acetyl-CoA + Glycine | cytosol | 2.3.1.37 | WP_005373554.1 | -
HSDx | L-Homoserine + NAD+ ⇌ L-Aspartate 4-semialdehyde + H+ + NADH | cytosol | 1.1.1.3 | WP_005370156.1 | -
L-allo-Threonine Aldolase | L-Allo-threonine → Acetaldehyde + Glycine | cytosol | 4.1.2.5 | WP_005371833.1 | -
Threonine aldolase | L-Threonine → Acetaldehyde + Glycine | cytosol | 4.1.2.5 | WP_005371833.1 | -